A KEGG organism pathway
Organism: Enterovibrio litoreus (Prokaryotes > Bacteria > other Gammaproteobacteria > Enterovibrio)
Derived from the reference map by orthology, which does not show that the pathway is active here.
Only part of this genome's gene assignments is listed here.

Reactions:
- L-Methionine => S-Adenosyl-L-methionine. Orthophosphate + Diphosphate + S-Adenosyl-L-methionine <=> ATP + L-Methionine + H2O (R00177, EC 2.5.1.6). Catalysed by S-adenosylmethionine synthetase: metK (AB8599_13260).

Name of this pathway: Biosynthesis of various plant secondary metabolites - Enterovibrio litoreus
KEGG pathway elit00999
Class: Metabolism > Biosynthesis of other secondary metabolites
